Tyrosine, Tryptophan, and Phenylalanine Metabolism in Pseudoalteromonas phenolica KCTC 12086
Subsystem of EMBL GEMs Pseudoalteromonas phenolica KCTC 12086, a genome-scale metabolic model of Pseudoalteromonas phenolica KCTC 12086. It holds 20 reactions and 18 genes.
The model file names no subsystems; reactions are grouped by the subsystem or pathway that their identifiers have in BiGG, VMH, KEGG or MetaCyc, so a group may be only a fragment of its pathway.

- D-Erythrose 4-phosphate + H2O + Phosphoenolpyruvate => 2-Dehydro-3-deoxy-D-arabino-heptonate 7-phosphate + Phosphate in the cytosol. 3-deoxy-D-arabino-heptulosonate 7-phosphate synthetase (EC 2.5.1.54), encoded by WP_058032537.1.
- 2-Dehydro-3-deoxy-D-arabino-heptonate 7-phosphate => 3-Dehydroquinate + Phosphate in the cytosol. 3-dehydroquinate synthase (EC 4.2.3.4), encoded by WP_058031133.1.
- 3-Dehydroquinate => 3-Dehydroshikimate + H2O in the cytosol. 3-dehydroquinate dehydratase, irreversible (EC 4.2.1.10), encoded by WP_058028544.1.
- 3-Dehydroshikimate + H+ + NADPH <=> NADP+ + Shikimate in the cytosol. Shikimate dehydrogenase (EC 1.1.1.282), encoded by WP_058028312.1.
- ATP + Shikimate => ADP + H+ + Shikimate 5-phosphate in the cytosol. Shikimate kinase (EC 2.7.1.71), encoded by WP_058031134.1.
- Phosphoenolpyruvate + Shikimate 5-phosphate <=> 5-O-(1-Carboxyvinyl)-3-phosphoshikimate + Phosphate in the cytosol. 3-phosphoshikimate 1-carboxyvinyltransferase (EC 2.5.1.19), encoded by WP_058029723.1.
- 5-O-(1-Carboxyvinyl)-3-phosphoshikimate => Chorismate + Phosphate in the cytosol. Chorismate synthase (EC 4.2.3.5), encoded by WP_058030728.1.
- Chorismate + L-Glutamine => Anthranilate + L-Glutamate + H+ + Pyruvate in the cytosol. Anthranilate synthase (EC 4.1.3.27), encoded by WP_058030023.1 and WP_058031599.1.
- Anthranilate + 5-Phospho-alpha-D-ribose 1-diphosphate => Diphosphate + N-(5-Phospho-D-ribosyl)anthranilate in the cytosol. Anthranilate phosphoribosyltransferase (EC 2.4.2.18), encoded by WP_058030023.1.
- N-(5-Phospho-D-ribosyl)anthranilate => 1-(2-Carboxyphenylamino)-1-deoxy-D-ribulose 5-phosphate in the cytosol. Phosphoribosylanthranilate isomerase (irreversible) (EC 5.3.1.24), encoded by WP_058030024.1.
- 1-(2-Carboxyphenylamino)-1-deoxy-D-ribulose 5-phosphate + H+ => C'-(3-Indolyl)-glycerol 3-phosphate + CO2 + H2O in the cytosol. Indole-3-glycerol-phosphate synthase (EC 4.1.1.48), encoded by WP_058030024.1.
- C'-(3-Indolyl)-glycerol 3-phosphate + L-Serine => Glyceraldehyde 3-phosphate + H2O + L-Tryptophan in the cytosol. Tryptophan synthase (indoleglycerol phosphate) (EC 4.2.1.20), encoded by WP_058030025.1 and WP_058031600.1.
- C'-(3-Indolyl)-glycerol 3-phosphate => Glyceraldehyde 3-phosphate + Indole in the cytosol. Tryptophan synthase (indoleglycerol phosphate) (EC 4.2.1.20), encoded by WP_058030025.1 and WP_058031600.1.
- Indole + L-Serine => H2O + L-Tryptophan in the cytosol. Tryptophan synthase (indole) (EC 4.2.1.20), encoded by WP_058030025.1 and WP_058031600.1.
- 2-Oxoglutarate + L-Phenylalanine <=> L-Glutamate + Phenylpyruvate in the cytosol. Phenylalanine transaminase (EC 2.6.1.9), encoded by WP_058030684.1 or WP_058031264.1 or WP_058032263.1 or WP_083496477.1.
- 2-Oxoglutarate + L-Tyrosine <=> 3-(4-Hydroxyphenyl)pyruvate + L-Glutamate in the cytosol. Tyrosine transaminase (EC 2.6.1.1, 2.6.1.5, 2.6.1.57), encoded by WP_058030684.1 or WP_083496477.1.
- Chorismate => Prephenate in the cytosol. Chorismate mutase (EC 5.4.99.5), encoded by WP_058030690.1 or WP_058030691.1.
- NAD+ + Prephenate => 3-(4-Hydroxyphenyl)pyruvate + CO2 + NADH in the cytosol. Prephenate dehydrogenase (EC 1.3.1.12), encoded by WP_058030691.1.
- H+ + Prephenate => CO2 + H2O + Phenylpyruvate in the cytosol. Prephenate dehydratase (EC 4.2.1.91), encoded by WP_058030690.1.
- H+ + Indolepyruvate <=> CO2 + Indole 3 acetaldehyde in the cytosol. Indole 3 pyruvate decarboxylase (EC 4.1.1.74), no gene assigned.

Genes: WP_058030023.1, WP_058031599.1, WP_058030690.1, WP_058030691.1, WP_058030728.1, WP_058032537.1, WP_058031133.1, WP_058028544.1, WP_058030024.1, WP_058030684.1, WP_058031264.1, WP_058032263.1, WP_083496477.1, WP_058029723.1, WP_058028312.1, WP_058031134.1, WP_058030025.1, WP_058031600.1